Amino acid metabolism > biosynthesis > pyruvate family > pyruvate-derived amino acids > leucine > isopropylmalate isomerase heterodimer > large subunit
Medicago truncatula, MapMan bin assignment (PLAZA 5.0)

Identifier: 4.1.3.2.5.2.1
Parent bin: Amino acid metabolism > biosynthesis > pyruvate family > pyruvate-derived amino acids > leucine > isopropylmalate isomerase heterodimer

Genes assigned to this bin (2):
- Medtr1g045750
- Medtr1g073200
